GMP biosynthesis via salvage pathway in Pseudidiomarina aestuarii

Class: Purine metabolism. Proteins placed by automatic annotation (unreviewed entries).

Sub-pathway: GMP from guanine
Step 1 of 1: hypoxanthine phosphoribosyltransferase (EC 2.4.2.8); xanthine phosphoribosyltransferase (EC 2.4.2.22). Genes: gpt (CWE22_03475, A0A7Z7ETN3)
  IMP + diphosphate = hypoxanthine + 5-phospho-alpha-D-ribose 1-diphosphate [RHEA:17973]
  GMP + diphosphate = guanine + 5-phospho-alpha-D-ribose 1-diphosphate [RHEA:25424]
  XMP + diphosphate = xanthine + 5-phospho-alpha-D-ribose 1-diphosphate [RHEA:10800]
